One subsystem of EMBL GEMs Oceaniovalibus guishaninsula JLT2003, a genome-scale metabolic model of Oceaniovalibus guishaninsula JLT2003: 130 reactions and 17 genes.
The model file names no subsystems; reactions are grouped by the subsystem or pathway that their identifiers have in BiGG, VMH, KEGG or MetaCyc, so a group may be only a fragment of its pathway.

reaction | equation | compartment | EC | gene rule | PMID
2-acyl-glycerophospho-ethanolamine acyltransferase (n-C12:0) | 2-Acyl-sn-glycero-3-phosphoethanolamine (n-C12:0) + ATP + Dodecanoate (n-C12:0) -> AMP + Phosphatidylethanolamine (didodecanoyl, n-C12:0) + Diphosphate | cytosol | - | - | -
2-acyl-glycerophospho-ethanolamine acyltransferase (n-C14:0) | 2-Acyl-sn-glycero-3-phosphoethanolamine (n-C14:0) + ATP + Tetradecanoate (n-C14:0) -> AMP + Phosphatidylethanolamine (ditetradecanoyl, n-C14:0) + Diphosphate | cytosol | - | - | -
Acyl-(acyl carrier protein):phosphate acyltransferase (C12:0) | Dodecanoyl-ACP (n-C12:0ACP) + H+ + Phosphate -> Acyl carrier protein + Dodecanoly-phosphate (n-C12:0) | cytosol | - | WP_007425800.1 or (WP_007425800.1 and WP_007427549.1) | -
Acyl-phosphate:glycerol-3-phosphate acyltransferase (C12:0) | Dodecanoly-phosphate (n-C12:0) + Glycerol 3-phosphate -> 1-dodecanoyl-sn-glycerol 3-phosphate + H+ + Phosphate | cytosol | - | WP_007427208.1 | -
1-tetradecanoyl-sn-glycerol 3-phosphate O-acyltransferase (n-C12:0) | 1-dodecanoyl-sn-glycerol 3-phosphate + Dodecanoyl-ACP (n-C12:0ACP) -> Acyl carrier protein + 1,2-didodecanoyl-sn-glycerol 3-phosphate | cytosol | 2.3.1.51 | - | -
CDP-diacylglycerol synthetase (n-C12:0) | CTP + H+ + 1,2-didodecanoyl-sn-glycerol 3-phosphate -> CDP-1,2-didodecanoylglycerol + Diphosphate | cytosol | 2.7.7.41 | WP_007427501.1 | -
Phosphatidylglycerol synthase (n-C12:0) | CDP-1,2-didodecanoylglycerol + Glycerol 3-phosphate -> CMP + H+ + Phosphatidylglycerophosphate (didodecanoyl, n-C12:0) | cytosol | 2.7.8.5 | WP_040610912.1 | -
Phosphatidylglycerol phosphate phosphatase (n-C14:0) | H2O + Phosphatidylglycerophosphate (didodecanoyl, n-C12:0) -> Phosphatidylglycerol (didodecanoyl, n-C12:0) + Phosphate | cytosol | 3.1.3.27 | WP_007427470.1 | -
Acyl-(acyl carrier protein):phosphate acyltransferase (C14:0) | H+ + Myristoyl-ACP (n-C14:0ACP) + Phosphate -> Acyl carrier protein + Tetradecanoyl-phosphate (n-C14:0) | cytosol | - | WP_007425800.1 or (WP_007425800.1 and WP_007427549.1) | -
Acyl-phosphate:glycerol-3-phosphate acyltransferase (C14:0) | Glycerol 3-phosphate + Tetradecanoyl-phosphate (n-C14:0) -> 1-tetradecanoyl-sn-glycerol 3-phosphate + H+ + Phosphate | cytosol | - | WP_007427208.1 | -
1-tetradecanoyl-sn-glycerol 3-phosphate O-acyltransferase (n-C14:0) | 1-tetradecanoyl-sn-glycerol 3-phosphate + Myristoyl-ACP (n-C14:0ACP) -> Acyl carrier protein + 1,2-ditetradecanoyl-sn-glycerol 3-phosphate | cytosol | 2.3.1.51 | - | -
CDP-diacylglycerol synthetase (n-C14:0) | CTP + H+ + 1,2-ditetradecanoyl-sn-glycerol 3-phosphate -> CDP-1,2-ditetradecanoylglycerol + Diphosphate | cytosol | 2.7.7.41 | WP_007427501.1 | -
Phosphatidylglycerol synthase (n-C14:0) | CDP-1,2-ditetradecanoylglycerol + Glycerol 3-phosphate -> CMP + H+ + Phosphatidylglycerophosphate (ditetradecanoyl, n-C14:0) | cytosol | - | WP_040610912.1 | -
Phosphatidylglycerol phosphate phosphatase (n-C14:0) | H2O + Phosphatidylglycerophosphate (ditetradecanoyl, n-C14:0) -> Phosphatidylglycerol (ditetradecanoyl, n-C14:0) + Phosphate | cytosol | - | WP_007427470.1 | -
Acyl-(acyl carrier protein):phosphate acyltransferase (C14:1) | H+ + Phosphate + Cis-tetradec-7-enoyl-[acyl-carrier protein] (n-C14:1) -> Acyl carrier protein + Tetradecanoyl-phosphate (n-C14:1) | cytosol | - | WP_007425800.1 or (WP_007425800.1 and WP_007427549.1) | -
Acyl-phosphate:glycerol-3-phosphate acyltransferase (C14:1) | Glycerol 3-phosphate + Tetradecanoyl-phosphate (n-C14:1) -> 1-tetradec-7-enoyl-sn-glycerol 3-phosphate + H+ + Phosphate | cytosol | - | WP_007427208.1 | -
1-tetradec-7-enoyl-sn-glycerol 3-phosphate O-acyltransferase (n-C14:1) | 1-tetradec-7-enoyl-sn-glycerol 3-phosphate + Cis-tetradec-7-enoyl-[acyl-carrier protein] (n-C14:1) -> Acyl carrier protein + 1,2-ditetradec-7-enoyl-sn-glycerol 3-phosphate | cytosol | 2.3.1.51 | - | -
CDP-diacylglycerol synthetase (n-C14:1) | CTP + H+ + 1,2-ditetradec-7-enoyl-sn-glycerol 3-phosphate -> CDP-1,2-ditetradec-7-enoylglycerol + Diphosphate | cytosol | 2.7.7.41 | WP_007427501.1 | -
Phosphatidylglycerol synthase (n-C14:1) | CDP-1,2-ditetradec-7-enoylglycerol + Glycerol 3-phosphate -> CMP + H+ + Phosphatidylglycerophosphate (ditetradec-7-enoyl, n-C14:1) | cytosol | - | WP_040610912.1 | -
Phosphatidylglycerol phosphate phosphatase (n-C14:1) | H2O + Phosphatidylglycerophosphate (ditetradec-7-enoyl, n-C14:1) -> Phosphatidylglycerol (ditetradec-7-enoyl, n-C14:1) + Phosphate | cytosol | - | WP_007427470.1 | -
Acyl-(acyl carrier protein):phosphate acyltransferase (C16:0) | H+ + Palmitoyl-ACP (n-C16:0ACP) + Phosphate -> Acyl carrier protein + Hexadecanoyl-phosphate (n-C16:0) | cytosol | - | WP_007425800.1 or (WP_007425800.1 and WP_007427549.1) | -
Acyl-phosphate:glycerol-3-phosphate acyltransferase (C16:0) | Glycerol 3-phosphate + Hexadecanoyl-phosphate (n-C16:0) -> 1-hexadecanoyl-sn-glycerol 3-phosphate + H+ + Phosphate | cytosol | - | WP_007427208.1 | -
1-hexadecanoyl-sn-glycerol 3-phosphate O-acyltransferase (n-C16:0) | 1-hexadecanoyl-sn-glycerol 3-phosphate + Palmitoyl-ACP (n-C16:0ACP) -> Acyl carrier protein + 1,2-dihexadecanoyl-sn-glycerol 3-phosphate | cytosol | 2.3.1.51 | WP_007427230.1 | -
CDP-diacylglycerol synthetase (n-C16:0) | CTP + H+ + 1,2-dihexadecanoyl-sn-glycerol 3-phosphate -> CDP-1,2-dihexadecanoylglycerol + Diphosphate | cytosol | 2.7.7.41 | WP_007427501.1 | -
Phosphatidylglycerol synthase (n-C16:0) | CDP-1,2-dihexadecanoylglycerol + Glycerol 3-phosphate -> CMP + H+ + Phosphatidylglycerophosphate (dihexadecanoyl, n-C16:0) | cytosol | 2.7.8.5 | WP_040610912.1 | -
Phosphatidylglycerol phosphate phosphatase (n-C16:0) | H2O + Phosphatidylglycerophosphate (dihexadecanoyl, n-C16:0) -> Phosphatidylglycerol (dihexadecanoyl, n-C16:0) + Phosphate | cytosol | 3.1.3.27 | WP_007427470.1 | -
Phosphatidylserine syntase (n-C16:0) | CDP-1,2-dihexadecanoylglycerol + L-Serine -> CMP + H+ + Phosphatidylserine (dihexadecanoyl, n-C16:0) | cytosol | 2.7.8.8 | - | -
Phosphatidylserine decarboxylase (n-C16:0) | H+ + Phosphatidylserine (dihexadecanoyl, n-C16:0) -> CO2 + Phosphatidylethanolamine (dihexadecanoyl, n-C16:0) | cytosol | 4.1.1.65 | - | -
Acyl-(acyl carrier protein):phosphate acyltransferase (C16:1) | H+ + Cis-hexadec-9-enoyl-[acyl-carrier protein] (n-C16:1) + Phosphate -> Acyl carrier protein + Hexadecanoyl-phosphate (n-C16:1) | cytosol | - | WP_007425800.1 or (WP_007425800.1 and WP_007427549.1) | -
Acyl-phosphate:glycerol-3-phosphate acyltransferase (C16:1) | Glycerol 3-phosphate + Hexadecanoyl-phosphate (n-C16:1) -> 1-hexadec-9-enoyl-sn-glycerol 3-phosphate + H+ + Phosphate | cytosol | - | WP_007427208.1 | -
1-hexadec-7-enoyl-sn-glycerol 3-phosphate O-acyltransferase (n-C16:1) | 1-hexadec-9-enoyl-sn-glycerol 3-phosphate + Cis-hexadec-9-enoyl-[acyl-carrier protein] (n-C16:1) -> Acyl carrier protein + 1,2-dihexadec-9-enoyl-sn-glycerol 3-phosphate | cytosol | 2.3.1.51 | - | -
CDP-diacylglycerol synthetase (n-C16:1) | CTP + H+ + 1,2-dihexadec-9-enoyl-sn-glycerol 3-phosphate -> CDP-1,2-dihexadec-9-enoylglycerol + Diphosphate | cytosol | 2.7.7.41 | WP_007427501.1 | -
Phosphatidylglycerol synthase (n-C16:1) | CDP-1,2-dihexadec-9-enoylglycerol + Glycerol 3-phosphate -> CMP + H+ + Phosphatidylglycerophosphate (dihexadec-9-enoyl, n-C16:1) | cytosol | 2.7.8.5 | WP_040610912.1 | -
Phosphatidylglycerol phosphate phosphatase (n-C16:1) | H2O + Phosphatidylglycerophosphate (dihexadec-9-enoyl, n-C16:1) -> Phosphatidylglycerol (dihexadec-9-enoyl, n-C16:1) + Phosphate | cytosol | 3.1.3.27 | WP_007427470.1 | -
Acyl-(acyl carrier protein):phosphate acyltransferase (C18:0) | H+ + Octadecanoyl-ACP (n-C18:0ACP) + Phosphate -> Acyl carrier protein + Octadecanoyl-phosphate (n-C18:0) | cytosol | - | WP_007425800.1 or (WP_007425800.1 and WP_007427549.1) | -
Acyl-phosphate:glycerol-3-phosphate acyltransferase (C18:0) | Glycerol 3-phosphate + Octadecanoyl-phosphate (n-C18:0) -> 1-octadecanoyl-sn-glycerol 3-phosphate + H+ + Phosphate | cytosol | - | WP_007427208.1 | -
1-octadecanoyl-sn-glycerol 3-phosphate O-acyltransferase (n-C18:0) | 1-octadecanoyl-sn-glycerol 3-phosphate + Octadecanoyl-ACP (n-C18:0ACP) -> Acyl carrier protein + 1,2-dioctadecanoyl-sn-glycerol 3-phosphate | cytosol | 2.3.1.51 | - | -
CDP-diacylglycerol synthetase (n-C18:0) | CTP + H+ + 1,2-dioctadecanoyl-sn-glycerol 3-phosphate -> CDP-1,2-dioctadecanoylglycerol + Diphosphate | cytosol | 2.7.7.41 | WP_007427501.1 | -
Phosphatidylglycerol synthase (n-C18:0) | CDP-1,2-dioctadecanoylglycerol + Glycerol 3-phosphate -> CMP + H+ + Phosphatidylglycerophosphate (dioctadecanoyl, n-C18:0) | cytosol | 2.7.8.5 | WP_040610912.1 | -
Phosphatidylglycerol phosphate phosphatase (n-C18:0) | H2O + Phosphatidylglycerophosphate (dioctadecanoyl, n-C18:0) -> Phosphatidylglycerol (dioctadecanoyl, n-C18:0) + Phosphate | cytosol | 3.1.3.27 | WP_007427470.1 | -
Phosphatidylserine syntase (n-C18:0) | CDP-1,2-dioctadecanoylglycerol + L-Serine -> CMP + H+ + Phosphatidylserine (dioctadecanoyl, n-C18:0) | cytosol | 2.7.8.8 | - | -
Phosphatidylserine decarboxylase (n-C18:0) | H+ + Phosphatidylserine (dioctadecanoyl, n-C18:0) -> CO2 + Phosphatidylethanolamine (dioctadecanoyl, n-C18:0) | cytosol | 4.1.1.65 | - | -
Acyl-(acyl carrier protein):phosphate acyltransferase (C18:1) | H+ + Cis-octadec-11-enoyl-[acyl-carrier protein] (n-C18:1) + Phosphate -> Acyl carrier protein + Octadecanoyl-phosphate (n-C18:1) | cytosol | - | WP_007425800.1 or (WP_007425800.1 and WP_007427549.1) | -
Acyl-phosphate:glycerol-3-phosphate acyltransferase (C18:1) | Glycerol 3-phosphate + Octadecanoyl-phosphate (n-C18:1) -> 1-octadec-11-enoyl-sn-glycerol 3-phosphate + H+ + Phosphate | cytosol | - | WP_007427208.1 | -
1-octadec-7-enoyl-sn-glycerol 3-phosphate O-acyltransferase (n-C18:1) | 1-octadec-11-enoyl-sn-glycerol 3-phosphate + Cis-octadec-11-enoyl-[acyl-carrier protein] (n-C18:1) -> Acyl carrier protein + 1,2-dioctadec-11-enoyl-sn-glycerol 3-phosphate | cytosol | 2.3.1.51 | - | -
CDP-diacylglycerol synthetase (n-C18:1) | CTP + H+ + 1,2-dioctadec-11-enoyl-sn-glycerol 3-phosphate -> CDP-1,2-dioctadec-11-enoylglycerol + Diphosphate | cytosol | 2.7.7.41 | WP_007427501.1 | -
Phosphatidylglycerol synthase (n-C18:1) | CDP-1,2-dioctadec-11-enoylglycerol + Glycerol 3-phosphate -> CMP + H+ + Phosphatidylglycerophosphate (dioctadec-11-enoyl, n-C18:1) | cytosol | 2.7.8.5 | WP_040610912.1 | -
Phosphatidylglycerol phosphate phosphatase (n-C18:1) | H2O + Phosphatidylglycerophosphate (dioctadec-11-enoyl, n-C18:1) -> Phosphatidylglycerol (dioctadec-11-enoyl, n-C18:1) + Phosphate | cytosol | 3.1.3.27 | WP_007427470.1 | -
Diacylglycerol kinase (n-C12:0) | 1,2-Diacyl-sn-glycerol (didodecanoyl, n-C12:0) + ATP -> ADP + H+ + 1,2-didodecanoyl-sn-glycerol 3-phosphate | cytosol | - | - | -
Diacylglycerol kinase (n-C14:0) | 1,2-Diacyl-sn-glycerol (ditetradecanoyl, n-C14:0) + ATP -> ADP + H+ + 1,2-ditetradecanoyl-sn-glycerol 3-phosphate | cytosol | - | - | -
Diacylglycerol kinase (n-C14:1) | 1,2-Diacyl-sn-glycerol (ditetradec-7-enoyl, n-C14:1) + ATP -> ADP + H+ + 1,2-ditetradec-7-enoyl-sn-glycerol 3-phosphate | cytosol | - | - | -
Diacylglycerol kinase (n-C16:0) | 1,2-Diacyl-sn-glycerol (dihexadecanoyl, n-C16:0) + ATP -> ADP + H+ + 1,2-dihexadecanoyl-sn-glycerol 3-phosphate | cytosol | 2.7.1.107 | - | -
Diacylglycerol kinase (n-C16:1) | 1,2-Diacyl-sn-glycerol (dihexadec-9-enoyl, n-C16:1) + ATP -> ADP + H+ + 1,2-dihexadec-9-enoyl-sn-glycerol 3-phosphate | cytosol | - | - | -
Diacylglycerol kinase (n-C18:1) | 1,2-Diacyl-sn-glycerol (dioctadec-11-enoyl, n-C18:1) + ATP -> ADP + H+ + 1,2-dioctadec-11-enoyl-sn-glycerol 3-phosphate | cytosol | - | - | -
Glycerophosphodiester phosphodiesterase (Glycerophosphocholine) | Sn-Glycero-3-phosphocholine + H2O -> Choline + Glycerol 3-phosphate + H+ | cytosol | 3.1.4.46 | WP_007426877.1 | -
Glycerol-3-phosphate acyltransferase (C12:0) | Dodecanoyl-ACP (n-C12:0ACP) + Glycerol 3-phosphate -> 1-dodecanoyl-sn-glycerol 3-phosphate + Acyl carrier protein | cytosol | 2.3.1.15 | WP_007425350.1 or (WP_007425350.1 and WP_007427549.1) | -
Glycerol-3-phosphate acyltransferase (C14:0) | Glycerol 3-phosphate + Myristoyl-ACP (n-C14:0ACP) -> 1-tetradecanoyl-sn-glycerol 3-phosphate + Acyl carrier protein | cytosol | 2.3.1.15 | WP_007425350.1 or (WP_007425350.1 and WP_007427549.1) | -
Glycerol-3-phosphate acyltransferase (C14:1) | Glycerol 3-phosphate + Cis-tetradec-7-enoyl-[acyl-carrier protein] (n-C14:1) -> 1-tetradec-7-enoyl-sn-glycerol 3-phosphate + Acyl carrier protein | cytosol | 2.3.1.15 | WP_007425350.1 or (WP_007425350.1 and WP_007427549.1) | -
Glycerol-3-phosphate acyltransferase (C16:0) | Glycerol 3-phosphate + Palmitoyl-ACP (n-C16:0ACP) -> 1-hexadecanoyl-sn-glycerol 3-phosphate + Acyl carrier protein | cytosol | 2.3.1.15 | WP_007425350.1 or (WP_007425350.1 and WP_007427549.1) | -
Glycerol-3-phosphate acyltransferase (C16:1) | Glycerol 3-phosphate + Cis-hexadec-9-enoyl-[acyl-carrier protein] (n-C16:1) -> 1-hexadec-9-enoyl-sn-glycerol 3-phosphate + Acyl carrier protein | cytosol | 2.3.1.15 | WP_007425350.1 or (WP_007425350.1 and WP_007427549.1) | -
Glycerol-3-phosphate acyltransferase (C18:0) | Glycerol 3-phosphate + Octadecanoyl-ACP (n-C18:0ACP) -> 1-octadecanoyl-sn-glycerol 3-phosphate + Acyl carrier protein | cytosol | 2.3.1.15 | WP_007425350.1 or (WP_007425350.1 and WP_007427549.1) | -
Glycerol-3-phosphate acyltransferase (C18:1) | Glycerol 3-phosphate + Cis-octadec-11-enoyl-[acyl-carrier protein] (n-C18:1) -> 1-octadec-11-enoyl-sn-glycerol 3-phosphate + Acyl carrier protein | cytosol | 2.3.1.15 | WP_007425350.1 or (WP_007425350.1 and WP_007427549.1) | -
Glycerol-3-phosphate dehydrogenase (NAD) | Glycerol 3-phosphate + NAD+ <-> Dihydroxyacetone phosphate + H+ + NADH | cytosol | 1.1.1.94 | WP_007427112.1 or WP_007427143.1 | -
Glycerol-3-phosphate dehydrogenase (NADP) | Dihydroxyacetone phosphate + H+ + NADPH -> Glycerol 3-phosphate + NADP+ | cytosol | 1.1.1.94 | WP_007427143.1 | -
Glycerophosphodiester phosphodiesterase (Glycerophosphoglycerol) | Glycerophosphoglycerol + H2O -> Glycerol + Glycerol 3-phosphate + H+ | cytosol | 3.1.4.46 | WP_007426877.1 | -
Lysophospholipase L2 (2-acylglycerophosphotidate, n-C14:1) | 2-tetradec-7-enoyl-sn-glycerol 3-phosphate + H2O -> Glycerol 3-phosphate + 2 H+ + Tetradecenoate (n-C14:1) | cytosol | 3.1.1.5 | WP_007425239.1 | -
2-acyl-glycerophospho-ethanolamine acyltransferase (n-C14:1) | 2-Acyl-sn-glycero-3-phosphoethanolamine (n-C14:1) + ATP + Tetradecenoate (n-C14:1) -> AMP + Phosphatidylethanolamine (ditetradec-7-enoyl, n-C14:1) + Diphosphate | cytosol | - | - | -
Lysophospholipase L2 (2-acylglycerophosphotidate, n-C16:1) | 2-hexadec-9-enoyl-sn-glycerol 3-phosphate + H2O -> Glycerol 3-phosphate + 2 H+ + Hexadecenoate (n-C16:1) | cytosol | - | WP_007425239.1 | -
2-acyl-glycerophospho-ethanolamine acyltransferase (n-C16:1) | 2-Acyl-sn-glycero-3-phosphoethanolamine (n-C16:1) + ATP + Hexadecenoate (n-C16:1) -> AMP + Phosphatidylethanolamine (dihexadec-9enoyl, n-C16:1) + Diphosphate | cytosol | - | - | -
Lysophospholipase L2 (2-acylglycerophosphotidate, n-C18:0) | 2-octadecanoyl-sn-glycerol 3-phosphate + H2O -> Glycerol 3-phosphate + 2 H+ + Octadecanoate (n-C18:0) | cytosol | 3.1.1.5 | WP_007425239.1 | -
Lysophospholipase L2 (2-acylglycerophosphotidate, n-C18:1) | 2-octadec-11-enoyl-sn-glycerol 3-phosphate + H2O -> Glycerol 3-phosphate + 2 H+ + Octadecenoate (n-C18:1) | cytosol | - | WP_007425239.1 | -
2-acyl-glycerophospho-ethanolamine acyltransferase (n-C18:1) | 2-Acyl-sn-glycero-3-phosphoethanolamine (n-C18:1) + ATP + Octadecenoate (n-C18:1) -> AMP + Phosphatidylethanolamine (dioctadec-11-enoyl, n-C18:1) + Diphosphate | cytosol | - | - | -
Lysophospholipase L2 (2-acylglycerophosphoethanolamine, n-C16:0) | 2-Acyl-sn-glycero-3-phosphoethanolamine (n-C16:0) + H2O -> Sn-Glycero-3-phosphoethanolamine + H+ + Hexadecanoate (n-C16:0) | cytosol | 3.1.1.5 | WP_007425239.1 | -
Glycerophosphodiester phosphodiesterase (Glycerophosphoethanolamine) | Sn-Glycero-3-phosphoethanolamine + H2O -> Ethanolamine + Glycerol 3-phosphate + H+ | cytosol | 3.1.4.46 | WP_007426877.1 or WP_007427519.1 | -
Lysophospholipase L2 (2-acylglycerophosphoethanolamine, n-C18:0) | 2-Acyl-sn-glycero-3-phosphoethanolamine (n-C18:0) + H2O -> Sn-Glycero-3-phosphoethanolamine + H+ + Octadecanoate (n-C18:0) | cytosol | 3.1.1.5 | WP_007425239.1 | -
Phosphatidylglycerol phosphate phosphatase (periplasm, n-C14:0) | H2O + Phosphatidylglycerophosphate (didodecanoyl, n-C12:0) -> Phosphatidylglycerol (didodecanoyl, n-C12:0) + Phosphate | periplasm | 3.1.3.27 | WP_007427470.1 | -
Cardiolipin synthase (periplasmic, n-C12:0) | 2 Phosphatidylglycerol (didodecanoyl, n-C12:0) <-> Cardiolipin (tetradodecanoyl, n-C12:0) + Glycerol | periplasm | - | WP_007425495.1 or WP_007425569.1 or WP_007427121.1 | -
Cardiolipin hydrolase (periplasm, n-C12:0) | Cardiolipin (tetradodecanoyl, n-C12:0) + H2O -> H+ + 1,2-didodecanoyl-sn-glycerol 3-phosphate + Phosphatidylglycerol (didodecanoyl, n-C12:0) | periplasm | - | - | -
Phosphatidate phosphatase (periplasmic, n-C12:0) | H2O + 1,2-didodecanoyl-sn-glycerol 3-phosphate -> 1,2-Diacyl-sn-glycerol (didodecanoyl, n-C12:0) + Phosphate | periplasm | - | - | -
Phospholipase A2 (phosphatidate, n-C12:0) (periplasm) | H2O + 1,2-didodecanoyl-sn-glycerol 3-phosphate -> 1-dodecanoyl-sn-glycerol 3-phosphate + Dodecanoate (n-C12:0) + H+ | periplasm | 3.1.1.4 | - | -
Lysophospholipase L1 (2-acylglycerophosphotidate, n-C12:0) (periplasm) | 1-dodecanoyl-sn-glycerol 3-phosphate + H2O -> Dodecanoate (n-C12:0) + Glycerol 3-phosphate + H+ | periplasm | 3.1.1.5 | WP_083848211.1 | -
Cardiolipin synthase (periplasmic, n-C14:0) | 2 Phosphatidylglycerol (ditetradecanoyl, n-C14:0) <-> Cardiolipin (tetratetradecanoyl, n-C14:0) + Glycerol | periplasm | - | WP_007425495.1 or WP_007425569.1 | -
Cardiolipin hydrolase (periplasm, n-C14:0) | Cardiolipin (tetratetradecanoyl, n-C14:0) + H2O -> H+ + 1,2-ditetradecanoyl-sn-glycerol 3-phosphate + Phosphatidylglycerol (ditetradecanoyl, n-C14:0) | periplasm | - | - | -
Phosphatidate phosphatase (periplasmic, n-C14:0) | H2O + 1,2-ditetradecanoyl-sn-glycerol 3-phosphate -> 1,2-Diacyl-sn-glycerol (ditetradecanoyl, n-C14:0) + Phosphate | periplasm | - | - | -
Phospholipase A2 (phosphatidate, n-C14:0) (periplasm) | H2O + 1,2-ditetradecanoyl-sn-glycerol 3-phosphate -> 1-tetradecanoyl-sn-glycerol 3-phosphate + H+ + Tetradecanoate (n-C14:0) | periplasm | 3.1.1.4 | - | -
Lysophospholipase L1 (2-acylglycerophosphotidate, n-C14:0) (periplasm) | 1-tetradecanoyl-sn-glycerol 3-phosphate + H2O -> Glycerol 3-phosphate + H+ + Tetradecanoate (n-C14:0) | periplasm | 3.1.1.5 | WP_083848211.1 | -
Phospholipase A2 (phosphatidylglycerol, n-C14:0) (periplasm) | H2O + Phosphatidylglycerol (ditetradecanoyl, n-C14:0) -> 1-Acyl-sn-glycero-3-phosphoglycerol (n-C14:0) + H+ + Tetradecanoate (n-C14:0) | periplasm | - | - | -
Lysophospholipase L1 (2-acylglycerophosphoglycerol, n-C14:0) (periplasm) | 1-Acyl-sn-glycero-3-phosphoglycerol (n-C14:0) + H2O -> Glycerophosphoglycerol + H+ + Tetradecanoate (n-C14:0) | periplasm | - | WP_083848211.1 | -
Cardiolipin synthase (periplasmic, n-C14:1) | 2 Phosphatidylglycerol (ditetradec-7-enoyl, n-C14:1) <-> Cardiolipin (tetratetradec-7-enoyl, n-C14:1) + Glycerol | periplasm | - | WP_007425495.1 or WP_007425569.1 | -
Cardiolipin hydrolase (periplasm, n-C14:1) | Cardiolipin (tetratetradec-7-enoyl, n-C14:1) + H2O -> H+ + 1,2-ditetradec-7-enoyl-sn-glycerol 3-phosphate + Phosphatidylglycerol (ditetradec-7-enoyl, n-C14:1) | periplasm | - | - | -
Phosphatidate phosphatase (periplasmic, n-C14:1) | H2O + 1,2-ditetradec-7-enoyl-sn-glycerol 3-phosphate -> 1,2-Diacyl-sn-glycerol (ditetradec-7-enoyl, n-C14:1) + Phosphate | periplasm | - | - | -
Phospholipase A1 (phosphatidate, n-C14:1) (periplasm) | H2O + 1,2-ditetradec-7-enoyl-sn-glycerol 3-phosphate -> 2-tetradec-7-enoyl-sn-glycerol 3-phosphate + Tetradecenoate (n-C14:1) | periplasm | 3.1.1.32 | - | -
Phospholipase A2 (phosphatidate, n-C14:1) (periplasm) | H2O + 1,2-ditetradec-7-enoyl-sn-glycerol 3-phosphate -> 1-tetradec-7-enoyl-sn-glycerol 3-phosphate + H+ + Tetradecenoate (n-C14:1) | periplasm | 3.1.1.4 | - | -
Lysophospholipase L1 (2-acylglycerophosphotidate, n-C14:1) (periplasm) | 1-tetradec-7-enoyl-sn-glycerol 3-phosphate + H2O -> Glycerol 3-phosphate + H+ + Tetradecenoate (n-C14:1) | periplasm | 3.1.1.5 | WP_083848211.1 | -
Cardiolipin synthase (periplasmic, n-C16:0) | 2 Phosphatidylglycerol (dihexadecanoyl, n-C16:0) <-> Cardiolipin (tetrahexadecanoyl, n-C16:0) + Glycerol | periplasm | - | WP_007425495.1 or WP_007425569.1 or WP_007427121.1 | -
Cardiolipin hydrolase (periplasm, n-C16:0) | Cardiolipin (tetrahexadecanoyl, n-C16:0) + H2O -> H+ + 1,2-dihexadecanoyl-sn-glycerol 3-phosphate + Phosphatidylglycerol (dihexadecanoyl, n-C16:0) | periplasm | - | - | -
Phosphatidate phosphatase (periplasmic, n-C16:0) | H2O + 1,2-dihexadecanoyl-sn-glycerol 3-phosphate -> 1,2-Diacyl-sn-glycerol (dihexadecanoyl, n-C16:0) + Phosphate | periplasm | 3.1.3.4 | - | -
Phospholipase A2 (phosphatidate, n-C16:0) (periplasm) | H2O + 1,2-dihexadecanoyl-sn-glycerol 3-phosphate -> 1-hexadecanoyl-sn-glycerol 3-phosphate + H+ + Hexadecanoate (n-C16:0) | periplasm | 3.1.1.4 | - | -
Lysophospholipase L1 (2-acylglycerophosphotidate, n-C16:0) (periplasm) | 1-hexadecanoyl-sn-glycerol 3-phosphate + H2O -> Glycerol 3-phosphate + H+ + Hexadecanoate (n-C16:0) | periplasm | 3.1.1.5 | WP_083848211.1 | -
Cardiolipin synthase (periplasmic, n-C16:1) | 2 Phosphatidylglycerol (dihexadec-9-enoyl, n-C16:1) <-> Cardiolipin (tetrahexadec-9-enoyl, n-C16:1) + Glycerol | periplasm | - | WP_007425495.1 or WP_007425569.1 or WP_007427121.1 | -
Cardiolipin hydrolase (periplasm, n-C16:1) | Cardiolipin (tetrahexadec-9-enoyl, n-C16:1) + H2O -> H+ + 1,2-dihexadec-9-enoyl-sn-glycerol 3-phosphate + Phosphatidylglycerol (dihexadec-9-enoyl, n-C16:1) | periplasm | - | - | -
Phosphatidate phosphatase (periplasmic, n-C16:1) | H2O + 1,2-dihexadec-9-enoyl-sn-glycerol 3-phosphate -> 1,2-Diacyl-sn-glycerol (dihexadec-9-enoyl, n-C16:1) + Phosphate | periplasm | - | - | -
Phospholipase A1 (phosphatidate, n-C16:1) (periplasm) | H2O + 1,2-dihexadec-9-enoyl-sn-glycerol 3-phosphate -> 2-hexadec-9-enoyl-sn-glycerol 3-phosphate + Hexadecenoate (n-C16:1) | periplasm | - | - | -
Phospholipase A2 (phosphatidate, n-C16:1) (periplasm) | H2O + 1,2-dihexadec-9-enoyl-sn-glycerol 3-phosphate -> 1-hexadec-9-enoyl-sn-glycerol 3-phosphate + H+ + Hexadecenoate (n-C16:1) | periplasm | - | - | -
Lysophospholipase L1 (2-acylglycerophosphotidate, n-C16:1) (periplasm) | 1-hexadec-9-enoyl-sn-glycerol 3-phosphate + H2O -> Glycerol 3-phosphate + H+ + Hexadecenoate (n-C16:1) | periplasm | - | WP_083848211.1 | -
Cardiolipin synthase (periplasmic, n-C18:0) | 2 Phosphatidylglycerol (dioctadecanoyl, n-C18:0) <-> Cardiolipin (tetraoctadecanoyl, n-C18:0) + Glycerol | periplasm | - | WP_007425495.1 or WP_007425569.1 or WP_007427121.1 | -
Cardiolipin hydrolase (periplasm, n-C18:0) | Cardiolipin (tetraoctadecanoyl, n-C18:0) + H2O -> H+ + 1,2-dioctadecanoyl-sn-glycerol 3-phosphate + Phosphatidylglycerol (dioctadecanoyl, n-C18:0) | periplasm | - | - | -
Phospholipase A1 (phosphatidate, n-C18:0) (periplasm) | H2O + 1,2-dioctadecanoyl-sn-glycerol 3-phosphate -> 2-octadecanoyl-sn-glycerol 3-phosphate + Octadecanoate (n-C18:0) | periplasm | 3.1.1.32 | - | -
Phospholipase A2 (phosphatidate, n-C18:0) (periplasm) | H2O + 1,2-dioctadecanoyl-sn-glycerol 3-phosphate -> 1-octadecanoyl-sn-glycerol 3-phosphate + H+ + Octadecanoate (n-C18:0) | periplasm | 3.1.1.4 | - | -
Lysophospholipase L1 (2-acylglycerophosphotidate, n-C18:0) (periplasm) | 1-octadecanoyl-sn-glycerol 3-phosphate + H2O -> Glycerol 3-phosphate + H+ + Octadecanoate (n-C18:0) | periplasm | 3.1.1.5 | WP_083848211.1 | -
Cardiolipin synthase (periplasmic, n-C18:1) | 2 Phosphatidylglycerol (dioctadec-11-enoyl, n-C18:1) <-> Cardiolipin (tetraoctadec-11-enoyl, n-C18:1) + Glycerol | periplasm | - | WP_007425495.1 or WP_007425569.1 or WP_007427121.1 | -
Cardiolipin hydrolase (periplasm, n-C18:1) | Cardiolipin (tetraoctadec-11-enoyl, n-C18:1) + H2O -> H+ + 1,2-dioctadec-11-enoyl-sn-glycerol 3-phosphate + Phosphatidylglycerol (dioctadec-11-enoyl, n-C18:1) | periplasm | - | - | -
Phosphatidate phosphatase (periplasmic, n-C18:1) | H2O + 1,2-dioctadec-11-enoyl-sn-glycerol 3-phosphate -> 1,2-Diacyl-sn-glycerol (dioctadec-11-enoyl, n-C18:1) + Phosphate | periplasm | - | - | -
Phospholipase A1 (phosphatidate, n-C18:1) (periplasm) | H2O + 1,2-dioctadec-11-enoyl-sn-glycerol 3-phosphate -> 2-octadec-11-enoyl-sn-glycerol 3-phosphate + Octadecenoate (n-C18:1) | periplasm | - | - | -
Phospholipase A2 (phosphatidate, n-C18:1) (periplasm) | H2O + 1,2-dioctadec-11-enoyl-sn-glycerol 3-phosphate -> 1-octadec-11-enoyl-sn-glycerol 3-phosphate + H+ + Octadecenoate (n-C18:1) | periplasm | - | - | -
Lysophospholipase L1 (2-acylglycerophosphotidate, n-C18:1) (periplasm) | 1-octadec-11-enoyl-sn-glycerol 3-phosphate + H2O -> Glycerol 3-phosphate + H+ + Octadecenoate (n-C18:1) | periplasm | - | WP_083848211.1 | -
Phosphatidylglycerol phosphate phosphatase (periplasm, n-C14:0) | H2O + Phosphatidylglycerophosphate (ditetradecanoyl, n-C14:0) -> Phosphatidylglycerol (ditetradecanoyl, n-C14:0) + Phosphate | periplasm | - | WP_007427470.1 | -
Phosphatidylglycerol phosphate phosphatase (periplasm, n-C14:1) | H2O + Phosphatidylglycerophosphate (ditetradec-7-enoyl, n-C14:1) -> Phosphatidylglycerol (ditetradec-7-enoyl, n-C14:1) + Phosphate | periplasm | - | WP_007427470.1 | -
Phosphatidylglycerol phosphate phosphatase (periplasm, n-C16:0) | H2O + Phosphatidylglycerophosphate (dihexadecanoyl, n-C16:0) -> Phosphatidylglycerol (dihexadecanoyl, n-C16:0) + Phosphate | periplasm | 3.1.3.27 | WP_007427470.1 | -
Phosphatidylglycerol phosphate phosphatase (periplasm, n-C16:1) | H2O + Phosphatidylglycerophosphate (dihexadec-9-enoyl, n-C16:1) -> Phosphatidylglycerol (dihexadec-9-enoyl, n-C16:1) + Phosphate | periplasm | 3.1.3.27 | WP_007427470.1 | -
Phosphatidylglycerol phosphate phosphatase (periplasm, n-C18:0) | H2O + Phosphatidylglycerophosphate (dioctadecanoyl, n-C18:0) -> Phosphatidylglycerol (dioctadecanoyl, n-C18:0) + Phosphate | periplasm | 3.1.3.27 | WP_007427470.1 | -
Phosphatidylglycerol phosphate phosphatase (periplasm, n-C18:1) | H2O + Phosphatidylglycerophosphate (dioctadec-11-enoyl, n-C18:1) -> Phosphatidylglycerol (dioctadec-11-enoyl, n-C18:1) + Phosphate | periplasm | 3.1.3.27 | WP_007427470.1 | -
Phospholipase A1 (phosphatidylethanolamine, n-C12:0) (periplasm) | H2O + Phosphatidylethanolamine (didodecanoyl, n-C12:0) -> 2-Acyl-sn-glycero-3-phosphoethanolamine (n-C12:0) + Dodecanoate (n-C12:0) + H+ | periplasm | - | - | -
Phospholipase A1 (phosphatidylethanolamine, n-C14:0) (periplasm) | H2O + Phosphatidylethanolamine (ditetradecanoyl, n-C14:0) -> 2-Acyl-sn-glycero-3-phosphoethanolamine (n-C14:0) + H+ + Tetradecanoate (n-C14:0) | periplasm | - | - | -
Phospholipase A1 (phosphatidylethanolamine, n-C14:1) (periplasm) | H2O + Phosphatidylethanolamine (ditetradec-7-enoyl, n-C14:1) -> 2-Acyl-sn-glycero-3-phosphoethanolamine (n-C14:1) + H+ + Tetradecenoate (n-C14:1) | periplasm | - | - | -
Phospholipase A1 (phosphatidylethanolamine, n-C16:0) (periplasm) | H2O + Phosphatidylethanolamine (dihexadecanoyl, n-C16:0) -> 2-Acyl-sn-glycero-3-phosphoethanolamine (n-C16:0) + H+ + Hexadecanoate (n-C16:0) | periplasm | 3.1.1.32 | - | -
Phospholipase A1 (phosphatidylethanolamine, n-C16:1) (periplasm) | H2O + Phosphatidylethanolamine (dihexadec-9enoyl, n-C16:1) -> 2-Acyl-sn-glycero-3-phosphoethanolamine (n-C16:1) + H+ + Hexadecenoate (n-C16:1) | periplasm | - | - | -
Phospholipase A1 (phosphatidylethanolamine, n-C18:0) (periplasm) | H2O + Phosphatidylethanolamine (dioctadecanoyl, n-C18:0) -> 2-Acyl-sn-glycero-3-phosphoethanolamine (n-C18:0) + H+ + Octadecanoate (n-C18:0) | periplasm | 3.1.1.32 | - | -
Phospholipase A1 (phosphatidylethanolamine, n-C18:1) (periplasm) | H2O + Phosphatidylethanolamine (dioctadec-11-enoyl, n-C18:1) -> 2-Acyl-sn-glycero-3-phosphoethanolamine (n-C18:1) + H+ + Octadecenoate (n-C18:1) | periplasm | - | - | -
Sulfite reductase | 5 H+ + 3 NADH + Sulfite -> 3 H2O + Hydrogen sulfide + 3 NAD+ | cytosol | - | - | -

Subsystem: Glycerophospholipid metabolism